A KEGG organism pathway
Organism: Aotus nancymaae (Ma's night monkey) (Eukaryotes > Animals > Mammals > Primates)
Genes are placed on KEGG's reference pathway by orthology. The organism may not use every step.

[Interactions and regulation (reference wiring, genes placed by orthology)]
* C2 activates C3.
* C3 activates C3AR1.
* C3AR1 indirectly activates NFKB1/RELA.
* NFKB1/RELA has lost its interaction with NFKBIA.
* NFKB1/RELA induces expression of TNF, IL1B, IL6, IL12A/IL12B and CXCL8.
* C4A activates C3.
* C5 activates C5AR1.
* C5AR1 indirectly activates NFKB1/RELA.
* CD14 activates TLR4.
* TLR4 activates the complex of MYD88 + TIRAP.
* Ethanol activates C1QA/C1QB/C1QC.
* Ethanol indirectly activates IL17A.
* IL17A activates the complex of IL17RA + IL17RC.
* The complex of IL17RA + IL17RC indirectly activates NFKBIA.
* The complex of LY96 + TLR4 activates TICAM1.
* TICAM1 activates the complex of TRAF3 + TRAF6.
* MYD88 activates the complex of IRAK1 + IRAK4.
* The complex of IRAK1 + IRAK4 activates TRAF6.
* TRAF6 activates the complex of MAP3K7 + TAB1 + TAB2.
* The complex of MAP3K7 + TAB1 + TAB2 activates CHUK/IKBKB/IKBKG by phosphorylation.
* CHUK/IKBKB/IKBKG phosphorylates NFKBIA.
* TRAF3 activates the complex of TBK1 + IKBKE.
* The complex of TBK1 + IKBKE activates IRF3 by phosphorylation.
* IRF3 induces expression of IFNA21/105715626 [IFNA] and IFNB1.
* NFKB1/RELA induces expression of 105725378 [CXCL1_2_3]/105725381 [CXCL1_2_3].
* FASLG activates FAS.
* FAS activates FADD.
* FADD activates CASP8.
* CASP8 activates CASP3.
* TNF activates TNFRSF1A.
* TNFRSF1A activates the complex of FADD + TRADD and the complex of RIPK1 + TRADD.
* TNFRSF1A indirectly activates SREBF1.
* The complex of FADD + TRADD activates CASP8.
* The complex of RIPK1 + TRADD activates the complex of MAP3K7 + TAB3 + TAB2.
* The complex of MAP3K7 + TAB3 + TAB2 activates CHUK/IKBKB/IKBKG by phosphorylation.
* SREBF1 indirectly activates SREBF1.
* SREBF1 induces expression of FASN, ACACA, SCD/SCD5 and LPIN1/LPIN2/LPIN3.
* TRA2A/TRA2B/135273625 [TRA2] activates LPIN1/LPIN2/LPIN3.
* LPIN1/LPIN2/LPIN3 activates the complex of PPARA + PPARGC1A.
* LPIN1/LPIN2/LPIN3 inhibits SREBF1.
* The complex of PPARA + PPARGC1A induces expression of CPT1A, ACADVL, ACADM, ACOX1/ACOX3 and FABP1.
* ADIPOQ activates ADIPOR1/ADIPOR2.
* ADIPOR1/ADIPOR2 indirectly activates Calcium cation.
* Calcium cation activates CAMKK2.
* CAMKK2 activates PRKAA2 group (PRKAA2, PRKAA1, PRKAB1, PRKAB2, PRKAG1, PRKAG2, PRKAG3, 105721899 [PRKAG], 105723719 [PRKAG]) by phosphorylation.
* PRKAA2 group activates PPARGC1A and MLYCD by phosphorylation.
* PRKAA2 group inhibits ACACB and ACACA by phosphorylation.
* PRKAA2 group activates NAD+.
* PRKAA2 group indirectly inhibits SREBF1.
* NAD+ activates SIRT1.
* Ethanol indirectly inhibits ADIPOR1/ADIPOR2 and PRKAA2 group.
* Ethanol activates NOX4.
* NOX4 activates Reactive oxygen species.
* Reactive oxygen species inhibits AKT3/AKT2/AKT1.
* Reactive oxygen species activates MAP3K5, MAP2K3/MAP2K6 and MAP3K14.
* MAP3K5 activates MAP2K4/MAP2K7/135272563 [MAP2K4].
* MAP2K4/MAP2K7/135272563 [MAP2K4] activates MAPK10/MAPK8/MAPK9 by phosphorylation.
* AKT3/AKT2/AKT1 activates CTNNB1 by phosphorylation.
* AKT3/AKT2/AKT1 inhibits GSK3B by phosphorylation.
* GSK3B inhibits CTNNB1 by phosphorylation.
* CTNNB1 activates TCF7 group (TCF7, TCF7L1, TCF7L2, LEF1).
* TCF7 group induces expression of CCND1.
* MAP2K3/MAP2K6 activates MAPK11 group (MAPK11, MAPK12, MAPK13, MAPK14).
* MAP3K14 activates CHUK/IKBKB/IKBKG.
* NFKBIA has lost its interaction with RELA/NFKB1.
* Acetaldehyde indirectly inhibits PRKAA2 group.
* Malonyl-CoA inhibits CPT1A/CPT1B/CPT1C.
* Reactive oxygen species indirectly inhibits PRKAA2 group.

[Genes]
* ADH5 (105713532): alcohol dehydrogenase class-3 [K00121; EC 1.1.1.284, 1.1.1.1]
* ALDH2 (105728603): aldehyde dehydrogenase, mitochondrial [K00128; EC 1.2.1.3]
* ALDH3A2 (105730705): aldehyde dehydrogenase family 3 member A2 isoform X1 [K00128; EC 1.2.1.3]
* ALDH1B1 (110566991): aldehyde dehydrogenase X, mitochondrial [K00128; EC 1.2.1.3]
* ALDH9A1 (105728501): 4-trimethylaminobutyraldehyde dehydrogenase [K00149; EC 1.2.1.47, 1.2.1.3]
* ACOX1 (105718106): acyl-CoA oxidase [K00232; EC 1.3.3.6]
* ACOX3 (105731651): acyl-CoA oxidase [K00232; EC 1.3.3.6]
* ACADM (105710165): acyl-CoA dehydrogenase [K00249; EC 1.3.8.7]
* SCD (105708218): stearoyl-CoA desaturase (Delta-9 desaturase) [K00507; EC 1.14.19.1]
* SCD5 (105713359): stearoyl-CoA desaturase (Delta-9 desaturase) [K00507; EC 1.14.19.1]
* FASN (105717458): fatty acid synthase, animal type [K00665; EC 2.3.1.85]
* C2 (105706373): complement C2 isoform X1 [K01332; EC 3.4.21.43]
* MLYCD (105726621): malonyl-CoA decarboxylase [K01578; EC 4.1.1.9]
* ACACB (105728642): acetyl-CoA carboxylase / biotin carboxylase 2 [K01946; EC 6.4.1.2, 6.3.4.14, 2.1.3.15]
* CTNNB1 (105722553): catenin beta 1 [K02105]
* CASP3 (105731015): caspase 3 [K02187; EC 3.4.22.56]
* FADD (105717652): FAS-associated death domain protein [K02373]
* NFKB1 (105706284): nuclear factor NF-kappa-B p105 subunit [K02580]
* TCF7 (105708982): transcription factor 7 [K02620]
* RIPK1 (105708733): receptor-interacting serine/threonine-protein kinase 1 [K02861; EC 2.7.11.1]
* GSK3B (105725013): glycogen synthase kinase 3 beta [K03083; EC 2.7.11.26]
* TNF (105706401): tumor necrosis factor superfamily, member 2 [K03156]
* TNFRSF1A (105719741): tumor necrosis factor receptor superfamily member 1A [K03158]
* TRADD (105728007): tumor necrosis factor receptor type 1-associated DEATH domain protein [K03171]
* TRAF3 (105730166): TNF receptor-associated factor 3 [K03174]
* TRAF6 (105717285): (RefSeq) TNF receptor-associated factor 6 isoform X1 [K03175; EC 2.3.2.27]
* C1QA (105708575): complement C1q subcomponent subunit A [K03986]
* C1QB (105708574): complement C1q subcomponent subunit B [K03987]
* C1QC (110567790): complement C1q subcomponent subunit C isoform X1 [K03988]
* C4A (105706371): complement C4-A [K03989]
* C3 (105706013): complement C3 [K03990]
* C5 (105721246): complement C5 isoform X1 [K03994]
* C3AR1 (105734061): C3a anaphylatoxin chemotactic receptor [K04009]
* C5AR1 (105713161): C5a anaphylatoxin chemotactic receptor 1 [K04010]
* FASLG (105711795): tumor necrosis factor ligand superfamily member 6 [K04389]
* FAS (105718909): tumor necrosis factor receptor superfamily member 6 [K04390]
* CD14 (105728631): monocyte differentiation antigen CD14 [K04391]
* CASP8 (105712654): caspase 8 [K04398; EC 3.4.22.61]
* TAB1 (105721807): TAK1-binding protein 1 [K04403]
* TAB2 (105717345): TAK1-binding protein 2 [K04404]
* MAP3K5 (105732372): mitogen-activated protein kinase kinase kinase 5 [K04426; EC 2.7.11.25]
* MAP3K7 (105711483): mitogen-activated protein kinase kinase kinase 7 [K04427; EC 2.7.11.25]
* MAP2K4 (105717705): mitogen-activated protein kinase kinase 4 [K04430; EC 2.7.12.2]
* 135272563: mitogen-activated protein kinase kinase 4 [K04430; EC 2.7.12.2]
* MAP2K7 (105706127): mitogen-activated protein kinase kinase 7 [K04431; EC 2.7.12.2]
* MAP2K3 (105723626): dual specificity mitogen-activated protein kinase kinase 3 isoform X1 [K04432; EC 2.7.12.2]
* MAP2K6 (105718182): dual specificity mitogen-activated protein kinase kinase 6 isoform X1 [K04433; EC 2.7.12.2]
* MAPK10 (105707006): mitogen-activated protein kinase 10 isoform X1 [K04440; EC 2.7.11.24]
* MAPK8 (105709180): mitogen-activated protein kinase 8 isoform X1 [K04440; EC 2.7.11.24]
* MAPK9 (105716715): mitogen-activated protein kinase 9 isoform X1 [K04440; EC 2.7.11.24]
* MAPK11 (105704856): mitogen-activated protein kinase 11 [K04441; EC 2.7.11.24]
* MAPK12 (105704869): mitogen-activated protein kinase 12 [K04441; EC 2.7.11.24]
* MAPK13 (105723486): mitogen-activated protein kinase 13 isoform X1 [K04441; EC 2.7.11.24]
* MAPK14 (105723513): mitogen-activated protein kinase 14 isoform X1 [K04441; EC 2.7.11.24]
* AKT3 (105711102): RAC serine/threonine-protein kinase [K04456; EC 2.7.11.1]
* AKT2 (105723415): RAC serine/threonine-protein kinase [K04456; EC 2.7.11.1]
* AKT1 (105730139): RAC serine/threonine-protein kinase [K04456; EC 2.7.11.1]
* MAP3K14 (105711191): mitogen-activated protein kinase kinase kinase 14 [K04466; EC 2.7.11.25]
* CHUK (105708229): inhibitor of nuclear factor kappa-B kinase subunit alpha [K04467; EC 2.7.11.10]
* TCF7L1 (105707914): transcription factor 7-like 1 [K04490]
* TCF7L2 (105714167): transcription factor 7-like 2 [K04491]
* LEF1 (105706285): lymphoid enhancer-binding factor 1 [K04492]
* CCND1 (105717648): G1/S-specific cyclin-D1 [K04503]
* IL1B (105704925): interleukin-1 beta [K04519]
* MYD88 (105719553): myeloid differentiation primary response protein MyD88 [K04729]
* IRAK1 (105707114): interleukin-1 receptor-associated kinase 1 [K04730; EC 2.7.11.1]
* IRAK4 (105721850): interleukin-1 receptor-associated kinase 4 [K04733; EC 2.7.11.1]
* NFKBIA (105728554): (RefSeq) NF-kappa-B inhibitor alpha [K04734]
* RELA (105724416): transcription factor p65 [K04735]
* IL17RA (105718498): interleukin 17 receptor A [K05164]
* IL17RC (105731316): interleukin 17 receptor C [K05166]
* LBP (105719142): lipopolysaccharide-binding protein [K05399]
* LY96 (105716309): lymphocyte antigen 96 [K05400]
* TIRAP (105729428): toll-interleukin 1 receptor (TIR) domain-containing adaptor protein [K05403]
* IL6 (105713966): interleukin 6 [K05405]
* IL12A (105713571): interleukin 12A [K05406]
* TBK1 (105711973): (RefSeq) serine/threonine-protein kinase TBK1 isoform X1 [K05410; EC 2.7.11.10]
* IRF3 (105723007): (RefSeq) interferon regulatory factor 3 isoform X1 [K05411]
* IFNA21 (105715624): interferon alpha-21 [K05414]
* 105715626: interferon alpha-8-like [K05414]
* IFNB1 (105715622): interferon beta [K05415]
* IL12B (105723180): interleukin 12B [K05425]
* IL17A (105709585): interleukin 17A [K05489]
* 105725378: C-X-C motif chemokine 2-like isoform X1 [K05505]
* 105725381: C-X-C motif chemokine 2 [K05505]
* TICAM1 (105706198): toll-like receptor adapter molecule 1 [K05842]
* SREBF1 (105706506): (RefSeq) sterol regulatory element-binding protein 1 isoform X2 [K07197]
* PRKAA2 (105710202): (RefSeq) 5'-AMP-activated protein kinase catalytic subunit alpha-2 [K07198; EC 2.7.11.31]
* PRKAA1 (105722415): (RefSeq) 5'-AMP-activated protein kinase catalytic subunit alpha-1 isoform X1 [K07198; EC 2.7.11.31]
* PRKAB1 (105728555): 5'-AMP-activated protein kinase, regulatory beta subunit [K07199]
* PRKAB2 (105730647): 5'-AMP-activated protein kinase, regulatory beta subunit [K07199]
* PRKAG1 (105709381): 5'-AMP-activated protein kinase, regulatory gamma subunit [K07200]
* PRKAG2 (105711203): 5'-AMP-activated protein kinase, regulatory gamma subunit [K07200]
* PRKAG3 (105712888): 5'-AMP-activated protein kinase, regulatory gamma subunit [K07200]
* 105721899: 5'-AMP-activated protein kinase, regulatory gamma subunit [K07200]
* 105723719: 5'-AMP-activated protein kinase, regulatory gamma subunit [K07200]
* FOXO1 (105729189): forkhead box protein O1 [K07201]
* PPARGC1A (105730910): alpha peroxisome proliferator-activated receptor gamma coactivator 1-alpha [K07202]
* IKBKB (105733545): inhibitor of nuclear factor kappa-B kinase subunit beta [K07209; EC 2.7.11.10]
* IKBKG (105727270): inhibitor of nuclear factor kappa-B kinase subunit gamma [K07210]
* IKBKE (105722101): inhibitor of nuclear factor kappa-B kinase subunit epsilon [K07211; EC 2.7.11.10]
* PPARA (105715231): peroxisome proliferator-activated receptor alpha [K07294]
* ADIPOQ (105729895): adiponectin [K07296]
* ADIPOR1 (105722166): adiponectin receptor [K07297]
* ADIPOR2 (105733739): adiponectin receptor [K07297]
* CAMKK2 (105728810): calcium/calmodulin-dependent protein kinase kinase 2 [K07359; EC 2.7.11.17]
* CYP2E1 (105732195): cytochrome P450 family 2 subfamily E1 [K07415; EC 1.14.14.-]
* FABP1 (105731272): fatty acid-binding protein 1, liver [K08750]
* CPT1A (105717667): carnitine O-palmitoyltransferase 1, liver isoform [K08765; EC 2.3.1.21]
* FOXO3 (105707455): forkhead box protein O3 [K09408]
* ACADVL (105720771): very long chain acyl-CoA dehydrogenase [K09479; EC 1.3.8.9]
* CXCL8 (105725383): interleukin 8 [K10030]
* TLR4 (105731135): (RefSeq) toll-like receptor 4 isoform X1 [K10160]
* ACACA (105712445): acetyl-CoA carboxylase / biotin carboxylase 1 [K11262; EC 6.4.1.2, 6.3.4.14, 2.1.3.15]
* SIRT1 (105716686): NAD-dependent protein deacetylase sirtuin 1 [K11411; EC 2.3.1.286]
* TAB3 (105714757): TAK1-binding protein 3 [K12793]
* TRA2A (105713910): (RefSeq) transformer-2 protein homolog alpha [K12897]
* TRA2B (105729869): (RefSeq) transformer-2 protein homolog beta [K12897]
* 135273625: transformer-2 protein homolog beta-like [K12897]
* 105717539: alcohol dehydrogenase 1/7 [K13951; EC 1.1.1.1]
* 105717540: alcohol dehydrogenase 1/7 [K13951; EC 1.1.1.1]
* 105717541: alcohol dehydrogenase 1/7 [K13951; EC 1.1.1.1]
* 110567003: alcohol dehydrogenase 1/7 [K13951; EC 1.1.1.1]
* 105732622: alcohol dehydrogenase 6 [K13952; EC 1.1.1.1]
* 105732627: alcohol dehydrogenase 4 [K13980; EC 1.1.1.1]
* 105712290: aldehyde dehydrogenase family 7 member A1 [K14085; EC 1.2.1.31, 1.2.1.8, 1.2.1.3]
* ALDH7A1 (105715808): alpha-aminoadipic semialdehyde dehydrogenase [K14085; EC 1.2.1.31, 1.2.1.8, 1.2.1.3]
* LPIN1 (105707793): phosphatidate phosphatase LPIN [K15728; EC 3.1.3.4]
* LPIN2 (105713219): phosphatidate phosphatase LPIN [K15728; EC 3.1.3.4]
* LPIN3 (105719126): phosphatidate phosphatase LPIN [K15728; EC 3.1.3.4]
* CPT1B (105706697): carnitine O-palmitoyltransferase 1, muscle isoform [K19523; EC 2.3.1.21]
* CPT1C (105724171): carnitine O-palmitoyltransferase 1, brain isoform [K19524; EC 2.3.1.21]
* NOX4 (105711931): NADPH oxidase 4 [K21423; EC 1.6.3.-]

This pathway is Alcoholic liver disease - Aotus nancymaae (Ma's night monkey).
KEGG pathway anan04936
Class: Human Diseases > Endocrine and metabolic disease
